Organism: Chenopodium quinoa
Source: MapMan bin assignment (PLAZA 5.0)

Genes assigned to this bin (2):
- AUR62019409
- LOC110728584 (starch synthase 1, chloroplastic/amyloplastic-like)

MapMan bin: Carbohydrate metabolism > starch metabolism > biosynthesis > starch synthase activities > starch synthase (SSI)
Identifier: 3.2.2.4.1
Parent bin: Carbohydrate metabolism > starch metabolism > biosynthesis > starch synthase activities
